D-tagatose 6-phosphate degradation in Brochothrix thermosphacta

Class: Carbohydrate metabolism. Proteins placed by automatic annotation (unreviewed entries).

Sub-pathway: D-glyceraldehyde 3-phosphate and glycerone phosphate from D-tagatose 6-phosphate
Step 1 of 2: tagatose-6-phosphate kinase (EC 2.7.1.144). Genes: pfkB (CNY62_08390, A0A1D2KNP4), pfkB (CNY62_05550, A0A291C1I9)
  D-tagatofuranose 6-phosphate + ATP = D-tagatofuranose 1,6-bisphosphate + ADP + H(+) [RHEA:12420]
Step 2 of 2: tagatose-bisphosphate aldolase (EC 4.1.2.40). Genes: lacD (CNY62_05540, A0A1D2LMW7)
  D-tagatofuranose 1,6-bisphosphate = D-glyceraldehyde 3-phosphate + dihydroxyacetone phosphate [RHEA:22948]
